phaeogem Aureococcus anophagefferens: spermine and spermidine degradation I
Organism: Aureococcus anophagefferens
4 reactions and 4 genes.

- spermine + dioxygen + H2O => spermidine + 3-aminopropanal + hydrogen peroxide in the cytosol. poylamine oxidase, encoded by (EGB06842) or (EGB10310).
- acetyl-CoA + spermidine => N1-acetylspermidine + H+ + coenzyme A in the cytosol. Spermidine acetyltransferase, encoded by (EGB12404) or (EGB04762).
- N1-acetylspermidine + dioxygen + H2O => putrescine + 3-acetamidopropanal + hydrogen peroxide in the cytosol. N1-acetylspermidine:oxygen oxidoreductase (3-acetamidopropanal-forming), encoded by EGB06842.
- acetyl-CoA + spermine => H+ + N1-acetylspermine + coenzyme A in the cytosol. diamine transaminase, encoded by (EGB12404) or (EGB04762).

Genes: EGB06842, EGB10310, EGB12404, EGB04762